Organism: Cohnella cholangitidis. Proteins placed by automatic annotation (unreviewed entries).

Sub-pathway: D-ribose 5-phosphate from beta-D-ribopyranose
Step 2 of 2: ribokinase (EC 2.7.1.15). Genes: rbsK (FPL14_10165, A0A7G5BX34), rbsK (FPL14_16815, A0A7G5C0C9)
  D-ribose + ATP = D-ribose 5-phosphate + ADP + H(+) [RHEA:13697]

Not placed at a step:
Member: tagatose-6-phosphate kinase (EC 2.7.1.144); deoxyribokinase (EC 2.7.1.229). Genes: rbsK (FPL14_25545, A0A7G5C4L8)
  D-tagatofuranose 6-phosphate + ATP = D-tagatofuranose 1,6-bisphosphate + ADP + H(+) [RHEA:12420]
  2-deoxy-D-ribose + ATP = 2-deoxy-D-ribose 5-phosphate + ADP + H(+) [RHEA:30871]

Pathway: D-ribose degradation (carbohydrate metabolism) in Cohnella cholangitidis.
